A KEGG organism pathway
Organism: Rouxiella badensis subsp. acadiensis (Prokaryotes > Bacteria > Enterobacteria > Rouxiella)
Derived from the reference map by orthology, which does not show that the pathway is active here.

## Reactions
  epsilon-Caprolactone => 6-Hydroxyhexanoic acid. epsilon-Caprolactone + H2O <=> 6-Hydroxyhexanoic acid (R03751, EC 3.1.1.17). Catalysed by gluconolactonase: H2866_04955.
  5-Carboxy-2-pentenoyl-CoA => (3S)-3-Hydroxyadipyl-CoA. 5-Carboxy-2-pentenoyl-CoA + H2O <=> (3S)-3-Hydroxyadipyl-CoA (R06942, EC 4.2.1.17). Catalysed by 3-hydroxyacyl-CoA dehydrogenase / enoyl-CoA hydratase / 3-hydroxybutyryl-CoA epimerase: fadJ (H2866_01770); 3-hydroxyacyl-CoA dehydrogenase / enoyl-CoA hydratase / 3-hydroxybutyryl-CoA epimerase / enoyl-CoA isomerase: fadB (H2866_09320).
  (3S)-3-Hydroxyadipyl-CoA => 3-Oxoadipyl-CoA. (3S)-3-Hydroxyadipyl-CoA + NAD+ <=> 3-Oxoadipyl-CoA + NADH + H+ (R06941, EC 1.1.1.35). Catalysed by 3-hydroxyacyl-CoA dehydrogenase / enoyl-CoA hydratase / 3-hydroxybutyryl-CoA epimerase: fadJ; 3-hydroxyacyl-CoA dehydrogenase / enoyl-CoA hydratase / 3-hydroxybutyryl-CoA epimerase / enoyl-CoA isomerase: fadB.
  Cyclohexyl isocyanide => N-Cyclohexylformamide. N-Cyclohexylformamide <=> Cyclohexyl isocyanide + H2O (R05771, EC 4.2.1.103). Catalysed by cyclohexyl-isocyanide hydratase: H2866_07755.

The pathway described above: Caprolactam degradation - Rouxiella badensis subsp. acadiensis
KEGG pathway rbad00930
Class: Metabolism > Xenobiotics biodegradation and metabolism
